Carbohydrate-active enzymes of one genome, by CAZy family (locus or protein name [GenBank protein]).
Glycoside Hydrolases (GH) in 36 proteins; GlycosylTransferases (GT) in 35 proteins; Polysaccharide Lyases (PL) in 2 proteins; Carbohydrate Esterases (CE) in 13 proteins; Carbohydrate-Binding Modules (CBM) in 17 proteins

GH1
  P5612_018810 [XSC67826.1]
  P5612_019135 [XSC67888.1]
  P5612_019210 (BglA) [XSC69896.1]
  P5612_011425 [XSC66472.1]
  P5612_001345 [XSC68196.1]
  P5612_018680 [XSC67802.1]
GH3
  P5612_001010 [XSC68139.1]
GH4
  P5612_018505 [XSC67768.1]
  P5612_009560 [XSC69715.1]
  P5612_003480 [XSC68593.1]
GH5
  P5612_008370 [XSC69490.1]
GH9+CBM3
  P5612_008355 [XSC69796.1]
GH10
  P5612_008365 [XSC69489.1]
GH11
  P5612_009935 [XSC66187.1]
GH13
  P5612_003790 (TreC) [XSC68652.1]
GH16
  P5612_002675 (BglS) [XSC68445.1]
GH23
  P5612_005625 [XSC68980.1]
GH28
  P5612_016085 [XSC67310.1]
GH30
  P5612_009545 [XSC69712.1]
GH32
  P5612_018240 [XSC67718.1]
GH38
  P5612_001365 (MngB) [XSC68200.1]
GH42
  P5612_019060 [XSC67873.1]
GH43+CBM6
  P5612_009550 [XSC69713.1]
GH43+CBM91
  P5612_009955 [XSC66191.1]
GH48
  P5612_008360 [XSC69488.1]
GH51
  P5612_013335 [XSC66826.1]
GH53
  P5612_019055 [XSC67872.1]
GH73
  P5612_009040 [XSC69617.1]
  P5612_017205 [XSC67522.1]
GH105
  P5612_014085 [XSC66971.1]
GH126
  P5612_002315 [XSC68382.1]
GH171
  P5612_001005 [XSC68138.1]
GHnc
  P5612_006065 [XSC69059.1]
  P5612_014660 [XSC67057.1]
  P5612_015050 [XSC67130.1]
GT1
  P5612_016615 [XSC67411.1]
GT2
  P5612_016555 [XSC67401.1]
  P5612_018190 [XSC67709.1]
  P5612_017290 [XSC67537.1]
  P5612_010280 [XSC66254.1]
  P5612_017090 (TuaG) [XSC67501.1]
  P5612_003535 [XSC68603.1]
  P5612_018145 [XSC67701.1]
  P5612_016540 [XSC67398.1]
  P5612_014245 [XSC67001.1]
  P5612_003590 [XSC68614.1]
  P5612_002330 [XSC69745.1]
  P5612_004165 [XSC68724.1]
GT4
  P5612_010705 (BshA) [XSC66334.1]
  P5612_017085 (TuaH) [XSC69879.1]
  P5612_016560 [XSC67402.1]
  P5612_017115 (TuaC) [XSC67506.1]
  P5612_016550 [XSC67400.1]
  P5612_017185 (fragment) [XSC67518.1]
GT26
  P5612_017195 [XSC67520.1]
GT28
  P5612_010445 [XSC66285.1]
  P5612_007640 (MurG) [XSC69351.1]
GT51
  P5612_010640 [XSC66321.1]
  P5612_015370 [XSC67183.1]
  P5612_017950 [XSC67664.1]
  P5612_004960 [XSC68855.1]
GT119
  P5612_014550 (FtsW) [XSC67036.1]
  P5612_007635 (SpovE) [XSC69350.1]
  P5612_014545 (RodA) [XSC67035.1]
  P5612_018275 [XSC67725.1]
  P5612_007445 (FtsW) [XSC69316.1]
GT122
  P5612_016545 [XSC67399.1]
GTnc
  P5612_003540 [XSC68604.1]
  P5612_003530 [XSC68602.1]
  P5612_018115 [XSC67695.1]
PL1
  P5612_018565 [XSC69894.1]
PL9
  P5612_018490 [XSC67765.1]
CE4
  P5612_008490 [XSC69797.1]
  P5612_003885 (PdaA) [XSC68669.1]
  P5612_016605 [XSC67410.1]
  P5612_010525 [XSC66300.1]
  P5612_000965 (PdaB) [XSC68135.1]
  P5612_004755 [XSC68816.1]
  P5612_012355 [XSC66645.1]
  P5612_012395 [XSC66651.1]
CE7
  P5612_001815 [XSC68288.1]
CE8
  P5612_009865 [XSC66174.1]
CE9
  P5612_016795 (NagA) [XSC67443.1]
CE12
  P5612_004030 [XSC68697.1]
CE14
  P5612_010710 (Bshb1) [XSC66335.1]
CBM50
  P5612_006370 [XSC69115.1]
  P5612_012930 (SafA) [XSC66749.1]
  P5612_010985 [XSC66389.1]
  P5612_007070 [XSC69249.1]
  P5612_011020 [XSC66396.1]
  P5612_013070 [XSC66776.1]
  P5612_015045 [XSC67129.1]
  P5612_014655 [XSC67056.1]
  P5612_006070 [XSC69060.1]
CBM50+CBM50
  P5612_010055 [XSC66210.1]
  P5612_004680 [XSC68802.1]
CBM50+CBM50+CBM50+CBM50
  P5612_010140 [XSC66226.1]
CBM50+CBM50+GH18
  P5612_000120 (fragment) [XSC69731.1]
CBM63
  P5612_011305 [XSC69814.1]

Name of this entry: Bacillus pumilus DSM 13835.